Thiamine metabolism in Psychrobacter glaciei
Subsystem of Psychrobacter_glaciei_A27_bc71__testmultiplegenomes_RAST_fbamodel_SEED_model (TheMEMOLab/SalmonMicrobialGenomeAtlas_SMGA), a genome-scale metabolic model of Psychrobacter glaciei. It holds 9 reactions and 6 genes.
The model file names no subsystems; reactions are grouped by the subsystem or pathway that their identifiers have in BiGG, VMH, KEGG or MetaCyc, so a group may be only a fragment of its pathway.

reaction | equation | compartment | EC | gene rule | PMID
rxn01537_c0: Thiamin hydrolase | H2O + Thiamin -> H+ + Toxopyrimidine + 4-Methyl-5--2-hydroxyethyl-thiazole | cytosol_0 | 3.5.99.2 | Psychrobacter_glaciei_A27_bc71__testmultiplegenomes.RAST.CDS.2072 | -
rxn02484_c0: ATP:4-amino-5-hydroxymethyl-2-methylpyrimidine 5-phosphotransferase | ATP + Toxopyrimidine -> ADP + H+ + 4-Amino-5-phosphomethyl-2-methylpyrimidine | cytosol_0 | 2.7.1.49 | Psychrobacter_glaciei_A27_bc71__testmultiplegenomes.RAST.CDS.399 | -
rxn03108_c0: ATP:4-amino-2-methyl-5-phosphomethylpyrimidine phosphotransferase | ATP + H+ + 4-Amino-5-phosphomethyl-2-methylpyrimidine -> ADP + 4-Amino-2-methyl-5-diphosphomethylpyrimidine | cytosol_0 | 2.7.4.7 | Psychrobacter_glaciei_A27_bc71__testmultiplegenomes.RAST.CDS.399 | -
rxn02305_c0: 2 methyl 4 amino 5 hydroxymethylpyrimidine diphosphate 4 methyl 5 2 phosphoethyl thiazole 2 methyl 4 aminopyridine 5 methenyltransferase | 4-Methyl-5--2-phosphoethyl-thiazole + 4-Amino-2-methyl-5-diphosphomethylpyrimidine -> PPi + Thiamine phosphate | cytosol_0 | 2.5.1.3 | Psychrobacter_glaciei_A27_bc71__testmultiplegenomes.RAST.CDS.1123 | -
rxn00438_c0: ATP:thiamin-phosphate phosphotransferase | ATP + H+ + Thiamine phosphate -> ADP + TPP | cytosol_0 | 2.7.4.16 | Psychrobacter_glaciei_A27_bc71__testmultiplegenomes.RAST.CDS.34 | -
rxn23042_c0: thiamine phosphate diphosphorylase | 2 H+ + 4-Amino-2-methyl-5-diphosphomethylpyrimidine + 2-(2-Carboxy-4-methylthiazol-5-yl)ethyl phosphate -> CO2 + PPi + Thiamine phosphate | cytosol_0 | 2.5.1.3 | Psychrobacter_glaciei_A27_bc71__testmultiplegenomes.RAST.CDS.1123 | -
rxn20643_c0: thiC gene name | S-Adenosyl-L-methionine + AIR <-> Formate + L-Methionine + H+ + CO + 4-Amino-5-phosphomethyl-2-methylpyrimidine + 5'-Deoxyadenosine | cytosol_0 | 4.1.99.17 | Psychrobacter_glaciei_A27_bc71__testmultiplegenomes.RAST.CDS.282 | -
rxn03909_c0: 1-Deoxy-D-xylulose-5-phosphate pyruvate-lyase (carboxylating) | Pyruvate + H+ + Glyceraldehyde3-phosphate -> CO2 + 1-deoxy-D-xylulose5-phosphate | cytosol_0 | 2.2.1.7 | Psychrobacter_glaciei_A27_bc71__testmultiplegenomes.RAST.CDS.501 | -
rxn01538_c0: ATP:thiamine phosphotransferase | Thiamin + ATP -> ADP + H+ + Thiamine phosphate | cytosol_0 | 2.7.1.89 | unknown gene | -

Genes: Psychrobacter_glaciei_A27_bc71__testmultiplegenomes.RAST.CDS.1123, Psychrobacter_glaciei_A27_bc71__testmultiplegenomes.RAST.CDS.399, Psychrobacter_glaciei_A27_bc71__testmultiplegenomes.RAST.CDS.2072, Psychrobacter_glaciei_A27_bc71__testmultiplegenomes.RAST.CDS.501, Psychrobacter_glaciei_A27_bc71__testmultiplegenomes.RAST.CDS.34, Psychrobacter_glaciei_A27_bc71__testmultiplegenomes.RAST.CDS.282